# Phosphonate and phosphinate metabolism - Proteus mirabilis BB2000
KEGG pathway pmib00440
Organism: Proteus mirabilis BB2000 (Prokaryotes > Bacteria > Enterobacteria > Proteus)
Derived from the reference map by orthology, which does not show that the pathway is active here.
Class: Metabolism > Metabolism of other amino acids

[Reactions]
  Phosphonoacetaldehyde => Acetaldehyde. Phosphonoacetaldehyde + H2O <=> Acetaldehyde + Orthophosphate (R00747, EC 3.11.1.1). Catalysed by phosphonoacetaldehyde hydrolase: phnX (BB2000_3090).
  alpha-D-Ribose 1,2-cyclic phosphate 5-phosphate => D-Ribose 1,5-bisphosphate. alpha-D-Ribose 1,2-cyclic phosphate 5-phosphate + H2O <=> D-Ribose 1,5-bisphosphate (R10205, EC 3.1.4.55). Catalysed by phosphoribosyl 1,2-cyclic phosphate phosphodiesterase: BB2000_2981.
  alpha-D-Ribose 1,2-cyclic phosphate 5-phosphate => D-Ribose 2,5-bisphosphate. alpha-D-Ribose 1,2-cyclic phosphate 5-phosphate + H2O <=> D-Ribose 2,5-bisphosphate (R10972, EC 3.1.4.57). Catalysed by phosphoribosyl 1,2-cyclic phosphate 1,2-diphosphodiesterase: BB2000_2358.
  D-Ribose 2,5-bisphosphate => D-Ribose 5-phosphate. D-Ribose 2,5-bisphosphate + H2O <=> D-Ribose 5-phosphate + Orthophosphate (R10973, EC 3.1.4.57). Catalysed by phosphoribosyl 1,2-cyclic phosphate 1,2-diphosphodiesterase: BB2000_2358.
